# Amino acid metabolism > biosynthesis > pyruvate family > pyruvate-derived amino acids > leucine

Organism: Trifolium pratense
Source: MapMan bin assignment (PLAZA 5.0)

Amino acid metabolism > biosynthesis > pyruvate family > pyruvate-derived amino acids > leucine > 2-isopropylmalate synthase (1):
TPR.G10415

Amino acid metabolism > biosynthesis > pyruvate family > pyruvate-derived amino acids > leucine > isopropylmalate isomerase heterodimer (3):
TPR.G10893 TPR.G18564 TPR.G23961

Amino acid metabolism > biosynthesis > pyruvate family > pyruvate-derived amino acids > leucine > 3-isopropylmalate dehydrogenase (2):
TPR.G16048 TPR.G19151

Identifier: 4.1.3.2.5
Parent bin: Amino acid metabolism > biosynthesis > pyruvate family > pyruvate-derived amino acids
Child terms with annotated genes: Amino acid metabolism > biosynthesis > pyruvate family > pyruvate-derived amino acids > leucine > 2-isopropylmalate synthase (1); Amino acid metabolism > biosynthesis > pyruvate family > pyruvate-derived amino acids > leucine > isopropylmalate isomerase heterodimer (3); Amino acid metabolism > biosynthesis > pyruvate family > pyruvate-derived amino acids > leucine > 3-isopropylmalate dehydrogenase (2)
